One subsystem of Path2Models BMID000000140790, a genome-scale metabolic model of Brucella suis biovar 1 (strain 1330): 4 reactions and 2 genes.
The model assigns no subsystems; reactions are grouped by the KEGG pathway of their KEGG reaction, so a group may be only a fragment of its pathway. Arrows are two-way because the pipeline did not curate directions.

1. protein N6-(octanoyl)lysine:sulfur sulfurtransferase, EC 2.8.1.8
   2 5'-deoxyadenosine + 2 L-methionine zwitterion + a [lipoyl-carrier protein] N6-lipoyl-L-lysine ⇌ 2 S-adenosyl-L-methionine + Protein N6-(octanoyl)lysine + 2 a sulfur acceptor  (intracellular)
   Genes: lipA

2. octanoyl-[acp]:protein N6-octanoyltransferase, EC 2.3.1.181
   apoprotein + octanoyl-[acyl-carrier protein] ⇌ Protein N6-(octanoyl)lysine + holo-[acyl-carrier protein]  (intracellular)
   Genes: lipB

3. lipoyl-[acp]:protein N6-lipoyltransferase, EC 2.3.1.181
   holo-[acyl-carrier protein] + a [lipoyl-carrier protein] N6-lipoyl-L-lysine ⇌ Lipoyl-[acp] + apoprotein  (intracellular)
   Genes: lipB

4. octanoyl-[acp]:sulfur sulfurtransferase, EC 2.8.1.8
   2 5'-deoxyadenosine + 2 L-methionine zwitterion + Lipoyl-[acp] ⇌ 2 S-adenosyl-L-methionine + 2 a sulfur acceptor + octanoyl-[acyl-carrier protein]  (intracellular)
   Genes: lipA

Subsystem: Lipoic acid metabolism